Organism: Jaculus jaculus. Proteins placed by automatic annotation (unreviewed entries).

Sub-pathway: L-arginine from L-ornithine and carbamoyl phosphate
Step 2 of 3: argininosuccinate synthase (EC 6.3.4.5). Genes: Ass1 (A0A8C5KEI2)
  L-citrulline + L-aspartate + ATP = 2-(N(omega)-L-arginino)succinate + AMP + diphosphate + H(+) [RHEA:10932]
Step 3 of 3: argininosuccinate lyase (EC 4.3.2.1). Genes: Asl (A0A8C5L4I0)
  2-(N(omega)-L-arginino)succinate = fumarate + L-arginine [RHEA:24020]

Pathway: L-arginine biosynthesis (amino-acid biosynthesis) in Jaculus jaculus.
